One subsystem of EMBL GEMs Orenia metallireducens Z6, a genome-scale metabolic model of Orenia metallireducens Z6: 98 reactions and 34 genes.
The model file names no subsystems; reactions are grouped by the subsystem or pathway that their identifiers have in BiGG, VMH, KEGG or MetaCyc, so a group may be only a fragment of its pathway.

- 1,2-Diacyl-sn-glycerol (didodecanoyl, n-C12:0) [periplasm] → 1,2-Diacyl-sn-glycerol (didodecanoyl, n-C12:0) [cytosol]. 1,2 diacylglycerol transport via flipping (periplasm to cytoplasm, n-C12:0), no gene assigned.
- 1,2-Diacyl-sn-glycerol (ditetradecanoyl, n-C14:0) [periplasm] → 1,2-Diacyl-sn-glycerol (ditetradecanoyl, n-C14:0) [cytosol]. 1,2 diacylglycerol transport via flipping (periplasm to cytoplasm, n-C14:0), no gene assigned.
- 1,2-Diacyl-sn-glycerol (ditetradec-7-enoyl, n-C14:1) [periplasm] → 1,2-Diacyl-sn-glycerol (ditetradec-7-enoyl, n-C14:1) [cytosol]. 1,2 diacylglycerol transport via flipping (periplasm to cytoplasm, n-C14:1), no gene assigned.
- 1,2-Diacyl-sn-glycerol (dihexadecanoyl, n-C16:0) [periplasm] → 1,2-Diacyl-sn-glycerol (dihexadecanoyl, n-C16:0) [cytosol]. 1,2 diacylglycerol transport via flipping (periplasm to cytoplasm, n-C16:0), no gene assigned.
- 1,2-Diacyl-sn-glycerol (dihexadec-9-enoyl, n-C16:1) [periplasm] → 1,2-Diacyl-sn-glycerol (dihexadec-9-enoyl, n-C16:1) [cytosol]. 1,2 diacylglycerol transport via flipping (periplasm to cytoplasm, n-C16:1), no gene assigned.
- 1,2-Diacyl-sn-glycerol (dioctadecanoyl, n-C18:0) [periplasm] → 1,2-Diacyl-sn-glycerol (dioctadecanoyl, n-C18:0) [cytosol]. 1,2 diacylglycerol transport via flipping (periplasm to cytoplasm, n-C18:0), no gene assigned.
- 1,2-Diacyl-sn-glycerol (dioctadec-11-enoyl, n-C18:1) [periplasm] → 1,2-Diacyl-sn-glycerol (dioctadec-11-enoyl, n-C18:1) [cytosol]. 1,2 diacylglycerol transport via flipping (periplasm to cytoplasm, n-C18:1), no gene assigned.
- (R)-Propane-1,2-diol [periplasm] ⇌ (R)-Propane-1,2-diol [cytosol]. (R)-Propane-1,2-diol facilitated transport (periplasm), no gene assigned.
- ATP [cytosol] + H2O [cytosol] + 1,4-alpha-D-glucan [periplasm] → 1,4-alpha-D-glucan [cytosol] + ADP [cytosol] + H+ [cytosol] + Phosphate [cytosol]. 1,4-alpha-D-glucan transport via ABC system (periplasm), no gene assigned.
- 2-Acyl-sn-glycero-3-phosphoethanolamine (n-C12:0) [periplasm] → 2-Acyl-sn-glycero-3-phosphoethanolamine (n-C12:0) [cytosol]. 2-Acyl-sn-glycero-3-phosphoethanolamine (n-C12:0) transporter via facilitated diffusion (periplasm), no gene assigned.
- 2-Acyl-sn-glycero-3-phosphoethanolamine (n-C14:0) [periplasm] → 2-Acyl-sn-glycero-3-phosphoethanolamine (n-C14:0) [cytosol]. 2-Acyl-sn-glycero-3-phosphoethanolamine (n-C14:0) transporter via facilitated diffusion (periplasm), no gene assigned.
- 2-Acyl-sn-glycero-3-phosphoethanolamine (n-C14:1) [periplasm] → 2-Acyl-sn-glycero-3-phosphoethanolamine (n-C14:1) [cytosol]. 2-Acyl-sn-glycero-3-phosphoethanolamine (n-C14:1) transporter via facilitated diffusion (periplasm), no gene assigned.
- 2-Acyl-sn-glycero-3-phosphoethanolamine (n-C16:0) [periplasm] → 2-Acyl-sn-glycero-3-phosphoethanolamine (n-C16:0) [cytosol]. 2-Acyl-sn-glycero-3-phosphoethanolamine (n-C16:0) transporter via facilitated diffusion (periplasm), no gene assigned.
- 2-Acyl-sn-glycero-3-phosphoethanolamine (n-C18:0) [periplasm] → 2-Acyl-sn-glycero-3-phosphoethanolamine (n-C18:0) [cytosol]. 2-Acyl-sn-glycero-3-phosphoethanolamine (n-C18:0) transporter via facilitated diffusion (periplasm), no gene assigned.
- 2-Acyl-sn-glycero-3-phosphoglycerol (n-C12:0) [periplasm] → 2-Acyl-sn-glycero-3-phosphoglycerol (n-C12:0) [cytosol]. 2-Acyl-sn-glycero-3-phosphoglycerol (n-C12:0) transporter via facilitated diffusion (periplasm), no gene assigned.
- 2-Acyl-sn-glycero-3-phosphoglycerol (n-C14:0) [periplasm] → 2-Acyl-sn-glycero-3-phosphoglycerol (n-C14:0) [cytosol]. 2-Acyl-sn-glycero-3-phosphoglycerol (n-C14:0) transporter via facilitated diffusion (periplasm), no gene assigned.
- 2-Acyl-sn-glycero-3-phosphoglycerol (n-C16:0) [periplasm] → 2-Acyl-sn-glycero-3-phosphoglycerol (n-C16:0) [cytosol]. 2-Acyl-sn-glycero-3-phosphoglycerol (n-C16:0) transporter via facilitated diffusion (periplasm), no gene assigned.
- 2-Acyl-sn-glycero-3-phosphoglycerol (n-C16:1) [periplasm] → 2-Acyl-sn-glycero-3-phosphoglycerol (n-C16:1) [cytosol]. 2-Acyl-sn-glycero-3-phosphoglycerol (n-C16:1) transporter via facilitated diffusion (periplasm), no gene assigned.
- 2-Acyl-sn-glycero-3-phosphoglycerol (n-C18:1) [periplasm] → 2-Acyl-sn-glycero-3-phosphoglycerol (n-C18:1) [cytosol]. 2-Acyl-sn-glycero-3-phosphoglycerol (n-C18:1) transporter via facilitated diffusion (periplasm), no gene assigned.
- H+ [periplasm] + 4-Hydroxyphenylacetate [periplasm] → H+ [cytosol] + 4-Hydroxyphenylacetate [cytosol]. 4 hydroxyphenylacetate transport in via proton symport periplasm, encoded by WP_068715759.1.
- Phosphoenolpyruvate [cytosol] + N-Acetyl-D-glucosamine [periplasm] → N-Acetyl-D-glucosamine 6-phosphate [cytosol] + Pyruvate [cytosol]. N-Acetyl-D-glucosamine transport via PEP:Pyr PTS  (periplasm), encoded by WP_068715177.1 and WP_068716861.1 and WP_068719597.1.
- Adenine [periplasm] + H+ [periplasm] ⇌ Adenine [cytosol] + H+ [cytosol]. Adenine transport via proton symport (reversible) (periplasm), encoded by WP_068715763.1.
- Phosphoenolpyruvate [cytosol] + Arbutin [periplasm] → Arbutin 6-phosphate [cytosol] + Pyruvate [cytosol]. Arbutin transport via PEP:Pyr PTS (periplasm), encoded by WP_068715177.1 and WP_068715742.1 and WP_068719597.1.
- Arsenite [cytosol] + Sodium [periplasm] → Sodium [cytosol] + Arsenite [periplasm]. Arsenite transporter via sodium antiport (periplasm), encoded by WP_068716187.1.
- L-Aspartate [periplasm] + H+ [periplasm] → L-Aspartate [cytosol] + H+ [cytosol]. L-aspartate transport in via proton symport (periplasm), encoded by WP_068718446.1.
- Phosphoenolpyruvate [cytosol] + Cellobiose [extracellular space] → Pyruvate [cytosol] + 6pgg c [cytosol]. Cellobiose transport via PEPPyr PTS, encoded by (WP_068715736.1 and WP_068719597.1 and WP_068719598.1) or (WP_068715736.1 and WP_068715746.1 and WP_068715753.1 and WP_068719597.1 and WP_068719598.1).
- CO2 [periplasm] ⇌ CO2 [cytosol]. CO2 transporter via diffusion (periplasm), spontaneous (no gene).
- Ethanol [periplasm] ⇌ Ethanol [cytosol]. Ethanol reversible transport via diffusion (periplasm), spontaneous (no gene).
- GTP [cytosol] + H2O [cytosol] + Fe2+ [periplasm] → Fe2+ [cytosol] + GDP [cytosol] + H+ [cytosol] + Phosphate [cytosol]. Iron (II) transport via ABC system (GTP) (periplasm), encoded by WP_068716257.1.
- GTP [cytosol] + H2O [cytosol] + Fe3+ [periplasm] → Fe3+ [cytosol] + GDP [cytosol] + H+ [cytosol] + Phosphate [cytosol]. Iron (III) transport via ABC system (GTP) (periplasm), encoded by WP_068716257.1.
- Enterochelin [cytosol] + H+ [periplasm] → H+ [cytosol] + Enterochelin [periplasm]. Enterochelin transport (secretion), no gene assigned.
- Phosphoenolpyruvate [cytosol] + D-Fructose [periplasm] → D-Fructose 1-phosphate [cytosol] + Pyruvate [cytosol]. D-fructose transport via PEP:Pyr PTS (periplasm), encoded by (WP_068714758.1 and WP_068715177.1) or (WP_068714758.1 and WP_068715177.1 and WP_068719597.1) or (WP_068714758.1 and WP_068715177.1 and WP_068719435.1 and WP_068719597.1).
- D-Gluconate [periplasm] + H+ [periplasm] ⇌ D-Gluconate [cytosol] + H+ [cytosol]. D-gluconate transport via proton symport, reversible (periplasm), encoded by WP_068718558.1.
- Phosphoenolpyruvate [cytosol] + D-Glucose [periplasm] → D-Glucose 6-phosphate [cytosol] + Pyruvate [cytosol]. D-glucose transport via PEP:Pyr PTS (periplasm), encoded by WP_068715177.1 and WP_068717772.1.
- L-Glutamate [periplasm] + H+ [periplasm] ⇌ L-Glutamate [cytosol] + H+ [cytosol]. L-glutamate transport via proton symport, reversible (periplasm), encoded by WP_068718446.1.
- 4-Aminobutanoate [cytosol] + L-Glutamate [periplasm] ⇌ L-Glutamate [cytosol] + 4-Aminobutanoate [periplasm]. 4-aminobutyrate/glutamate antiport (periplasm), no gene assigned.
- 4-Aminobutanoate [periplasm] + H+ [periplasm] → 4-Aminobutanoate [cytosol] + H+ [cytosol]. 4-aminobutyrate transport in via proton symport (periplasm), encoded by WP_068719594.1.
- D-Glyceraldehyde [periplasm] ⇌ D-Glyceraldehyde [cytosol]. Glyceraldehyde facilitated diffusion (periplasm), encoded by WP_068716171.1.
- Glycerol [cytosol] ⇌ Glycerol [periplasm]. Glycerol transport via channel (periplasm), encoded by WP_068716171.1 (can also be spontaneous).
- Guanine [periplasm] + H+ [periplasm] → Guanine [cytosol] + H+ [cytosol]. Guanine transport in via proton symport (periplasm), encoded by WP_068715763.1.
- H2O [periplasm] ⇌ H2O [cytosol]. H2O transport via diffusion (periplasm), spontaneous (no gene).
- H2 [periplasm] ⇌ H2 [cytosol]. Hydrogen transport diffusion (periplasm), spontaneous (no gene).
- H+ [periplasm] + Hexanoate (n-C6:0) [periplasm] ⇌ H+ [cytosol] + Hexanoate (n-C6:0) [cytosol]. Hexanoate transport via proton symport, reversible (periplasm), no gene assigned.
- H+ [periplasm] + L-Histidine [periplasm] ⇌ H+ [cytosol] + L-Histidine [cytosol]. L-histidine reversible transport via proton symport (periplasm), encoded by WP_068719594.1.
- H+ [periplasm] + Hypoxanthine [periplasm] → H+ [cytosol] + Hypoxanthine [cytosol]. Hypoxanthine transport in via proton symport (periplasm), encoded by WP_068715763.1.
- ATP [cytosol] + H2O [cytosol] + KDO(2)-lipid IV(A) [cytosol] → ADP [cytosol] + H+ [cytosol] + Phosphate [cytosol] + KDO(2)-lipid IV(A) [periplasm]. KDO(2)-lipid IV A transport via ABC system (periplasm), encoded by WP_068715123.1 or WP_068719522.1.
- ATP [cytosol] + H2O [cytosol] + Maltohexaose [periplasm] → ADP [cytosol] + H+ [cytosol] + Maltohexaose [cytosol] + Phosphate [cytosol]. Maltohexaose transport via ABC system (periplasm), no gene assigned.
- Phosphoenolpyruvate [cytosol] + Maltose [periplasm] → Maltose 6'-phosphate [cytosol] + Pyruvate [cytosol]. Maltose transport via PEP:Pyr PTS (periplasm), encoded by WP_068715177.1 and WP_068717772.1.
- Methanol [periplasm] ⇌ Methanol [cytosol]. Methanol reversible transport via diffusion (periplasm), spontaneous (no gene).
- Formate [cytosol] + Oxalate [periplasm] ⇌ Oxalate [cytosol] + Formate [periplasm]. Oxalate:Formate antiporter (periplasm), encoded by WP_068715296.1.
- ATP [cytosol] + H2O [cytosol] + 1,2-didodecanoyl-sn-glycerol 3-phosphate [cytosol] → ADP [cytosol] + H+ [cytosol] + Phosphate [cytosol] + 1,2-didodecanoyl-sn-glycerol 3-phosphate [periplasm]. Phosphatidate transport via ABC system (n-C12:0, periplasm), encoded by WP_068715123.1 or WP_068715311.1 or WP_068719522.1.
- ATP [cytosol] + H2O [cytosol] + 1,2-ditetradecanoyl-sn-glycerol 3-phosphate [cytosol] → ADP [cytosol] + H+ [cytosol] + Phosphate [cytosol] + 1,2-ditetradecanoyl-sn-glycerol 3-phosphate [periplasm]. Phosphatidate transport via ABC system (n-C14:0, periplasm), encoded by WP_068715123.1 or WP_068715311.1 or WP_068719522.1.
- ATP [cytosol] + H2O [cytosol] + 1,2-dihexadecanoyl-sn-glycerol 3-phosphate [cytosol] → ADP [cytosol] + H+ [cytosol] + Phosphate [cytosol] + 1,2-dihexadecanoyl-sn-glycerol 3-phosphate [periplasm]. Phosphatidate transport via ABC system (n-C16:0, periplasm), encoded by WP_068715123.1 or WP_068715311.1 or WP_068719522.1.
- ATP [cytosol] + H2O [cytosol] + 1,2-dihexadec-9-enoyl-sn-glycerol 3-phosphate [cytosol] → ADP [cytosol] + H+ [cytosol] + Phosphate [cytosol] + 1,2-dihexadec-9-enoyl-sn-glycerol 3-phosphate [periplasm]. Phosphatidate transport via ABC system (n-C16:1, periplasm), encoded by WP_068715123.1 or WP_068715311.1 or WP_068719522.1.
- ATP [cytosol] + H2O [cytosol] + 1,2-dioctadecanoyl-sn-glycerol 3-phosphate [cytosol] → ADP [cytosol] + H+ [cytosol] + Phosphate [cytosol] + 1,2-dioctadecanoyl-sn-glycerol 3-phosphate [periplasm]. Phosphatidate transport via ABC system (n-C18:0, periplasm), encoded by WP_068715123.1 or WP_068715311.1 or WP_068719522.1.
- ATP [cytosol] + H2O [cytosol] + 1,2-dioctadec-11-enoyl-sn-glycerol 3-phosphate [cytosol] → ADP [cytosol] + H+ [cytosol] + Phosphate [cytosol] + 1,2-dioctadec-11-enoyl-sn-glycerol 3-phosphate [periplasm]. Phosphatidate transport via ABC system (n-C18:1, periplasm), encoded by WP_068715123.1 or WP_068715311.1 or WP_068719522.1.
- ATP [cytosol] + H2O [cytosol] + Phosphatidylethanolamine (didodecanoyl, n-C12:0) [cytosol] → ADP [cytosol] + H+ [cytosol] + Phosphate [cytosol] + Phosphatidylethanolamine (didodecanoyl, n-C12:0) [periplasm]. Phosphatidylethanolamine transport via ABC system (n-C12:0, periplasm), encoded by WP_068715123.1 or WP_068715311.1 or WP_068719522.1.
- ATP [cytosol] + H2O [cytosol] + Phosphatidylethanolamine (ditetradecanoyl, n-C14:0) [cytosol] → ADP [cytosol] + H+ [cytosol] + Phosphate [cytosol] + Phosphatidylethanolamine (ditetradecanoyl, n-C14:0) [periplasm]. Phosphatidylethanolamine transport via ABC system (n-C14:0, periplasm), encoded by WP_068715123.1 or WP_068715311.1 or WP_068719522.1.
- ATP [cytosol] + H2O [cytosol] + Phosphatidylethanolamine (ditetradec-7-enoyl, n-C14:1) [cytosol] → ADP [cytosol] + H+ [cytosol] + Phosphate [cytosol] + Phosphatidylethanolamine (ditetradec-7-enoyl, n-C14:1) [periplasm]. Phosphatidylethanolamine transport via ABC system (n-C14:1, periplasm), encoded by WP_068715123.1 or WP_068715311.1 or WP_068719522.1.
- ATP [cytosol] + H2O [cytosol] + Phosphatidylethanolamine (dihexadecanoyl, n-C16:0) [cytosol] → ADP [cytosol] + H+ [cytosol] + Phosphate [cytosol] + Phosphatidylethanolamine (dihexadecanoyl, n-C16:0) [periplasm]. Phosphatidylethanolamine transport via ABC system (n-C16:0, periplasm), encoded by WP_068715123.1 or WP_068715311.1 or WP_068719522.1.
- ATP [cytosol] + H2O [cytosol] + Phosphatidylethanolamine (dihexadec-9enoyl, n-C16:1) [cytosol] → ADP [cytosol] + H+ [cytosol] + Phosphate [cytosol] + Phosphatidylethanolamine (dihexadec-9enoyl, n-C16:1) [periplasm]. Phosphatidylethanolamine transport via ABC system (n-C16:1, periplasm), encoded by WP_068715123.1 or WP_068715311.1 or WP_068719522.1.
- ATP [cytosol] + H2O [cytosol] + Phosphatidylethanolamine (dioctadecanoyl, n-C18:0) [cytosol] → ADP [cytosol] + H+ [cytosol] + Phosphate [cytosol] + Phosphatidylethanolamine (dioctadecanoyl, n-C18:0) [periplasm]. Phosphatidylethanolamine transport via ABC system (n-C18:0, periplasm), encoded by WP_068715123.1 or WP_068715311.1 or WP_068719522.1.
- ATP [cytosol] + H2O [cytosol] + Phosphatidylethanolamine (dioctadec-11-enoyl, n-C18:1) [cytosol] → ADP [cytosol] + H+ [cytosol] + Phosphate [cytosol] + Phosphatidylethanolamine (dioctadec-11-enoyl, n-C18:1) [periplasm]. Phosphatidylethanolamine transport via ABC system (n-C18:1, periplasm), encoded by WP_068715123.1 or WP_068715311.1 or WP_068719522.1.
- ATP [cytosol] + H2O [cytosol] + Phosphatidylglycerol (didodecanoyl, n-C12:0) [cytosol] → ADP [cytosol] + H+ [cytosol] + Phosphate [cytosol] + Phosphatidylglycerol (didodecanoyl, n-C12:0) [periplasm]. Phosphatidylglycerol transport via ABC system (n-C12:0, periplasm), encoded by WP_068715123.1 or WP_068715311.1 or WP_068719522.1.
- ATP [cytosol] + H2O [cytosol] + Phosphatidylglycerol (ditetradecanoyl, n-C14:0) [cytosol] → ADP [cytosol] + H+ [cytosol] + Phosphate [cytosol] + Phosphatidylglycerol (ditetradecanoyl, n-C14:0) [periplasm]. Phosphatidylglycerol transport via ABC system (n-C14:0, periplasm), encoded by WP_068715123.1 or WP_068715311.1 or WP_068719522.1.
- ATP [cytosol] + H2O [cytosol] + Phosphatidylglycerol (ditetradec-7-enoyl, n-C14:1) [cytosol] → ADP [cytosol] + H+ [cytosol] + Phosphate [cytosol] + Phosphatidylglycerol (ditetradec-7-enoyl, n-C14:1) [periplasm]. Phosphatidylglycerol transport via ABC system (n-C14:1, periplasm), encoded by WP_068715123.1 or WP_068715311.1 or WP_068719522.1.
- ATP [cytosol] + H2O [cytosol] + Phosphatidylglycerol (dihexadecanoyl, n-C16:0) [cytosol] → ADP [cytosol] + H+ [cytosol] + Phosphate [cytosol] + Phosphatidylglycerol (dihexadecanoyl, n-C16:0) [periplasm]. Phosphatidylglycerol transport via ABC system (n-C16:0, periplasm), encoded by WP_068715123.1 or WP_068715311.1 or WP_068719522.1.
- ATP [cytosol] + H2O [cytosol] + Phosphatidylglycerol (dihexadec-9-enoyl, n-C16:1) [cytosol] → ADP [cytosol] + H+ [cytosol] + Phosphate [cytosol] + Phosphatidylglycerol (dihexadec-9-enoyl, n-C16:1) [periplasm]. Phosphatidylglycerol transport via ABC system (n-C16:1, periplasm), encoded by WP_068715123.1 or WP_068715311.1 or WP_068719522.1.
- ATP [cytosol] + H2O [cytosol] + Phosphatidylglycerol (dioctadecanoyl, n-C18:0) [cytosol] → ADP [cytosol] + H+ [cytosol] + Phosphate [cytosol] + Phosphatidylglycerol (dioctadecanoyl, n-C18:0) [periplasm]. Phosphatidylglycerol transport via ABC system (n-C18:0, periplasm), encoded by WP_068715123.1 or WP_068715311.1 or WP_068719522.1.
- ATP [cytosol] + H2O [cytosol] + Phosphatidylglycerol (dioctadec-11-enoyl, n-C18:1) [cytosol] → ADP [cytosol] + H+ [cytosol] + Phosphate [cytosol] + Phosphatidylglycerol (dioctadec-11-enoyl, n-C18:1) [periplasm]. Phosphatidylglycerol transport via ABC system (n-C18:1, periplasm), encoded by WP_068715123.1 or WP_068715311.1 or WP_068719522.1.
- ATP [cytosol] + H2O [cytosol] + Phosphatidylglycerophosphate (didodecanoyl, n-C12:0) [cytosol] → ADP [cytosol] + H+ [cytosol] + Phosphate [cytosol] + Phosphatidylglycerophosphate (didodecanoyl, n-C12:0) [periplasm]. Phosphatidylglycerophosphate transport via ABC system (n-C12:0, periplasm), encoded by WP_068715123.1 or WP_068715311.1 or WP_068719522.1.
- ATP [cytosol] + H2O [cytosol] + Phosphatidylglycerophosphate (ditetradecanoyl, n-C14:0) [cytosol] → ADP [cytosol] + H+ [cytosol] + Phosphate [cytosol] + Phosphatidylglycerophosphate (ditetradecanoyl, n-C14:0) [periplasm]. Phosphatidylglycerophosphate transport via ABC system (n-C14:0, periplasm), encoded by WP_068715123.1 or WP_068715311.1 or WP_068719522.1.
- ATP [cytosol] + H2O [cytosol] + Phosphatidylglycerophosphate (ditetradec-7-enoyl, n-C14:1) [cytosol] → ADP [cytosol] + H+ [cytosol] + Phosphate [cytosol] + Phosphatidylglycerophosphate (ditetradec-7-enoyl, n-C14:1) [periplasm]. Phosphatidylglycerophosphate transport via ABC system (n-C14:1, periplasm), encoded by WP_068715123.1 or WP_068715311.1 or WP_068719522.1.
- ATP [cytosol] + H2O [cytosol] + Phosphatidylglycerophosphate (dihexadecanoyl, n-C16:0) [cytosol] → ADP [cytosol] + H+ [cytosol] + Phosphate [cytosol] + Phosphatidylglycerophosphate (dihexadecanoyl, n-C16:0) [periplasm]. Phosphatidylglycerophosphate transport via ABC system (n-C16:0, periplasm), encoded by WP_068715123.1 or WP_068715311.1 or WP_068719522.1.
- ATP [cytosol] + H2O [cytosol] + Phosphatidylglycerophosphate (dihexadec-9-enoyl, n-C16:1) [cytosol] → ADP [cytosol] + H+ [cytosol] + Phosphate [cytosol] + Phosphatidylglycerophosphate (dihexadec-9-enoyl, n-C16:1) [periplasm]. Phosphatidylglycerophosphate transport via ABC system (n-C16:1, periplasm), encoded by WP_068715123.1 or WP_068715311.1 or WP_068719522.1.
- ATP [cytosol] + H2O [cytosol] + Phosphatidylglycerophosphate (dioctadecanoyl, n-C18:0) [cytosol] → ADP [cytosol] + H+ [cytosol] + Phosphate [cytosol] + Phosphatidylglycerophosphate (dioctadecanoyl, n-C18:0) [periplasm]. Phosphatidylglycerophosphate transport via ABC system (n-C18:0, periplasm), encoded by WP_068715123.1 or WP_068715311.1 or WP_068719522.1.
- ATP [cytosol] + H2O [cytosol] + Phosphatidylglycerophosphate (dioctadec-11-enoyl, n-C18:1) [cytosol] → ADP [cytosol] + H+ [cytosol] + Phosphate [cytosol] + Phosphatidylglycerophosphate (dioctadec-11-enoyl, n-C18:1) [periplasm]. Phosphatidylglycerophosphate transport via ABC system (n-C18:1, periplasm), encoded by WP_068715123.1 or WP_068715311.1 or WP_068719522.1.
- ATP [cytosol] + H2O [cytosol] + Protoheme [cytosol] → ADP [cytosol] + H+ [cytosol] + Phosphate [cytosol] + Protoheme [periplasm]. Protoheme transport via ABC system (periplasm) (EC 3.6.3.41), encoded by WP_068718972.1 and WP_068719012.1 and WP_068719014.1.
- Sodium [periplasm] + Propionate (n-C3:0) [periplasm] → Sodium [cytosol] + Propionate (n-C3:0) [cytosol]. Na+/Propionate symporter (periplasm), encoded by WP_068714974.1.
- H+ [periplasm] + L-Proline [periplasm] ⇌ H+ [cytosol] + L-Proline [cytosol]. L-proline reversible transport via proton symport (periplasm), encoded by WP_068719594.1.
- Sodium [periplasm] + L-Proline [periplasm] → Sodium [cytosol] + L-Proline [cytosol]. Na+/Proline-L symporter (periplasm), encoded by WP_068714974.1.
- ATP [cytosol] + H2O [cytosol] + Putrescine [periplasm] → ADP [cytosol] + H+ [cytosol] + Phosphate [cytosol] + Putrescine [cytosol]. Putrescine transport via ABC system (periplasm) (EC 3.6.3.31), encoded by WP_068714908.1.
- ATP [cytosol] + H2O [cytosol] + D-Ribose [periplasm] → ADP [cytosol] + H+ [cytosol] + Phosphate [cytosol] + D-Ribose [cytosol]. D-ribose transport via ABC system (periplasm) (EC 3.6.3.17), encoded by WP_083189698.1.
- ATP [cytosol] + H2O [cytosol] + Salmochelin-S4 [cytosol] → ADP [cytosol] + H+ [cytosol] + Phosphate [cytosol] + Salmochelin-S4 [periplasm]. Salmochelin S4 transport via ABC system periplasm, no gene assigned.
- Sodium [periplasm] + L-Serine [periplasm] → Sodium [cytosol] + L-Serine [cytosol]. L-serine via sodium symport (periplasm), encoded by WP_068714948.1.
- Phosphoenolpyruvate [cytosol] + Sucrose [periplasm] → Pyruvate [cytosol] + Sucrose 6-phosphate [cytosol]. Sucrose transport via PEP:Pyr  (periplasm), encoded by WP_068714996.1.
- H+ [periplasm] + L-Threonine [periplasm] ⇌ H+ [cytosol] + L-Threonine [cytosol]. L-threonine reversible transport via proton symport (periplasm), no gene assigned.
- Sodium [periplasm] + L-Threonine [periplasm] → Sodium [cytosol] + L-Threonine [cytosol]. L-threonine  via sodium symport (periplasm), encoded by WP_068714948.1.
- H+ [periplasm] + L-Tyrosine [periplasm] ⇌ H+ [cytosol] + L-Tyrosine [cytosol]. L-tyrosine reversible transport via proton symport (periplasm), encoded by WP_068719594.1.
- Urea [periplasm] ⇌ Urea [cytosol]. Urea transport via facilitate diffusion (periplasm), encoded by WP_068716171.1.
- H+ [periplasm] + Arsenate [periplasm] ⇌ Arsenate [cytosol] + H+ [cytosol]. Arsenate reversible transport via symport (periplasm), no gene assigned.
- Arsenate [cytosol] + Sodium [periplasm] → Sodium [cytosol] + Arsenate [periplasm]. Arsenate transporter via sodium antiport (periplasm), encoded by WP_068716187.1.
- H+ [periplasm] + D Arabinose [periplasm] → H+ [cytosol] + D Arabinose [cytosol]. D-arabinose transport via proton symport (periplasm), no gene assigned.
- H+ [periplasm] + D Arabinose [cytosol] → H+ [cytosol] + D Arabinose [periplasm]. D-arabinose transport via proton antiport (periplasm), encoded by WP_068714998.1.
- H+ [cytosol] + Indole [cytosol] → H+ [periplasm] + Indole [periplasm]. Indole transport via proton symport, irreversible (periplasm), encoded by WP_083189809.1.
- H+ [periplasm] + Indole [periplasm] ⇌ H+ [cytosol] + Indole [cytosol]. Indole transport via proton symport, reversible (periplasm), no gene assigned.
- Potassium [cytosol] + Ammonium [periplasm] → Ammonium [cytosol] + Potassium [periplasm]. Ammonium transport out via K+ antiport (periplasm), encoded by WP_068715702.1.
- Nickel [cytosol] + H+ [periplasm] + Potassium [periplasm] → H+ [cytosol] + Potassium [cytosol] + Nickel [periplasm]. Nickel transport out via antiport (periplasm), no gene assigned.

Genes: WP_068715759.1, WP_068719594.1, WP_068715177.1, WP_068716861.1, WP_068719597.1, WP_068715763.1, WP_068715742.1, WP_068716187.1, WP_068718446.1, WP_068715736.1, WP_068719598.1, WP_068715746.1, WP_068715753.1, WP_068714998.1, WP_068716257.1, WP_068714758.1, WP_068719435.1, WP_068718558.1, WP_068717772.1, WP_068716171.1, WP_083189809.1, WP_068715123.1, WP_068719522.1, WP_068715702.1, WP_068715296.1, WP_068715311.1, WP_068718972.1, WP_068719012.1, WP_068719014.1, WP_068714974.1, WP_068714908.1, WP_083189698.1, WP_068714948.1, WP_068714996.1

Subsystem: Transport, Inner Membrane